indole-3-acetate activation I

Organism: Phyllostachys edulis
Source: MosobambooCyc enzyme list, placed on PMN pathways by enzyme name (computationally predicted pathway/genome database)

Reactions in order:
1. indole-3-acetyl-L-leucine + H2O => (indol-3-yl)acetate + L-leucine (EC 3.5.1; RXN-2982)
   enzyme: indole-3-acetyl-L-leucine hydrolase, encoded by PH02Gene13974, PH02Gene05979, PH02Gene05980, PH02Gene36032, PH02Gene36033
2. indole-3-acetyl-L-alanine + H2O => (indol-3-yl)acetate + L-alanine (EC 3.5.1; RXN-2981)
   enzyme: indole-3-acetyl-L-alanine hydrolase, encoded by PH02Gene15479, PH02Gene46318, PH02Gene23612, PH02Gene08981, PH02Gene21932

Genes (10): PH02Gene13974, PH02Gene05979, PH02Gene05980, PH02Gene36032, PH02Gene36033, PH02Gene15479, PH02Gene46318, PH02Gene23612, PH02Gene08981, PH02Gene21932

Identifier: PWY-1822
Synonyms: IAA biosynthesis from amide-conjugates; IAA biosynthesis from conjugates; IAA deconjugation; indole-3-acetic acid biosynthesis from conjugates; indole-3-acetic acid biosynthesis from amide-conjugates; IAA activation I
Pathway class: Metabolite Activation
Evidence in the reference record: experimental
References: PMID 7792599, 10072397

Summary (from the reference record of this pathway):
In addition to de novo synthesis, IAA could be released from its conjugates. In Arabidopsis, the naturally occurring IAA amide conjugates, IAA-leu and IAA-ala have been reported hydrolyzed to release free IAA.
